Multi-process regulation > phosphatidylinositol and inositol phosphate system > biosynthesis > phosphatidylinositol kinase activities > phosphatidylinositol 4-kinase activities > phosphatidylinositol 4-kinase (PI4K-alpha)
Actinidia chinensis, MapMan bin assignment (PLAZA 5.0)

Identifier: 27.5.1.4.2.1
Parent bin: Multi-process regulation > phosphatidylinositol and inositol phosphate system > biosynthesis > phosphatidylinositol kinase activities > phosphatidylinositol 4-kinase activities

Genes assigned to this bin (2):
- Actinidia00513
- Actinidia07473
